Purine nucleoside salvage in Hoylesella loescheii DSM 19665 = JCM 12249 = ATCC 15930

Class: Purine metabolism. Proteins placed by automatic annotation (unreviewed entries).

Other members. Genes: HMPREF1991_00468 (A0A069QLC8)
